A KEGG organism pathway
Organism: Nannocystis pusilla (Prokaryotes > Bacteria > Myxococcota > Nannocystis)
Projected from a reference pathway through KEGG orthologs, so not all of it need apply to this organism.
Only part of this genome's gene assignments is listed here.

Reactions:
Glycine => Ammonia. Glycine + Tetrahydrofolate + NAD+ <=> 5,10-Methylenetetrahydrofolate + Ammonia + CO2 + NADH + H+ (R01221, EC 1.4.1.27). Catalysed by dihydrolipoyl dehydrogenase: lpdA (ACN3NA_50735); glycine cleavage system T protein (aminomethyltransferase): gcvT (ACN3NA_21860).
Acetate => Acetyl-CoA. ATP + Acetate + CoA <=> AMP + Diphosphate + Acetyl-CoA (R00235, EC 6.2.1.1). Catalysed by acetyl-CoA synthetase: acs (ACN3NA_25025).

The pathway described above: Glyoxylate and dicarboxylate metabolism - Nannocystis pusilla
KEGG pathway npb00630
Class: Metabolism > Carbohydrate metabolism
